UDP-N-acetyl-alpha-D-glucosamine biosynthesis in Nocardia nova SH22a

Class: Nucleotide-sugar biosynthesis. Proteins placed by automatic annotation (unreviewed entries).

Sub-pathway: UDP-N-acetyl-alpha-D-glucosamine from N-acetyl-alpha-D-glucosamine 1-phosphate
Step 1 of 1: UDP-N-acetylglucosamine diphosphorylase (EC 2.7.7.23); glucosamine-1-phosphate N-acetyltransferase (EC 2.3.1.157). Genes: glmU (NONO_c66300, W5TR56)
  N-acetyl-alpha-D-glucosamine 1-phosphate + UTP + H(+) = UDP-N-acetyl-alpha-D-glucosamine + diphosphate [RHEA:13509]
  alpha-D-glucosamine 1-phosphate + acetyl-CoA = N-acetyl-alpha-D-glucosamine 1-phosphate + CoA + H(+) [RHEA:13725]
